A KEGG organism pathway
Organism: Roseitalea porphyridii (Prokaryotes > Bacteria > Alphaproteobacteria > Roseitalea)
Genes are placed on KEGG's reference pathway by orthology. The organism may not use every step.

## Reactions
  L-Tyrosine => L-Tyrosyl-tRNA(Tyr). ATP + L-Tyrosine + tRNA(Tyr) <=> AMP + Diphosphate + L-Tyrosyl-tRNA(Tyr) (R02918, EC 6.1.1.1). Catalysed by tyrosyl-tRNA synthetase: E0E05_09765.
  L-Alanine => L-Alanyl-tRNA. ATP + L-Alanine + tRNA(Ala) <=> AMP + Diphosphate + L-Alanyl-tRNA (R03038, EC 6.1.1.7). Catalysed by alanyl-tRNA synthetase: alaS (E0E05_10500).
  L-Arginine => L-Arginyl-tRNA(Arg). ATP + L-Arginine + tRNA(Arg) <=> AMP + Diphosphate + L-Arginyl-tRNA(Arg) (R03646, EC 6.1.1.19). Catalysed by arginyl-tRNA synthetase: E0E05_10585.
  L-Asparaginyl-tRNA(Asn) => L-Aspartyl-tRNA(Asn). L-Asparaginyl-tRNA(Asn) + L-Glutamate + Orthophosphate + ADP <=> L-Aspartyl-tRNA(Asn) + L-Glutamine + ATP + H2O (R04212, EC 6.3.5.6). Catalysed by aspartyl-tRNA(Asn)/glutamyl-tRNA(Gln) amidotransferase subunit A: gatA (E0E05_07460); aspartyl-tRNA(Asn)/glutamyl-tRNA(Gln) amidotransferase subunit B: gatB (E0E05_07500); aspartyl-tRNA(Asn)/glutamyl-tRNA(Gln) amidotransferase subunit C: gatC (E0E05_07455).
  L-Cysteine => L-Cysteinyl-tRNA(Cys). ATP + L-Cysteine + tRNA(Cys) <=> AMP + Diphosphate + L-Cysteinyl-tRNA(Cys) (R03650, EC 6.1.1.16). Catalysed by cysteinyl-tRNA synthetase: E0E05_06360.
  Glutaminyl-tRNA => L-Glutamyl-tRNA(Gln). Glutaminyl-tRNA + L-Glutamate + Orthophosphate + ADP <=> L-Glutamyl-tRNA(Gln) + L-Glutamine + ATP + H2O (R03905, EC 6.3.5.7). Catalysed by aspartyl-tRNA(Asn)/glutamyl-tRNA(Gln) amidotransferase subunit A: gatA; aspartyl-tRNA(Asn)/glutamyl-tRNA(Gln) amidotransferase subunit B: gatB; aspartyl-tRNA(Asn)/glutamyl-tRNA(Gln) amidotransferase subunit C: gatC.
  Glycine => Glycyl-tRNA(Gly). ATP + Glycine + tRNA(Gly) <=> AMP + Diphosphate + Glycyl-tRNA(Gly) (R03654, EC 6.1.1.14). Catalysed by glycyl-tRNA synthetase alpha chain: E0E05_04625; glycyl-tRNA synthetase beta chain: E0E05_04645.
  L-Histidine => L-Histidyl-tRNA(His). ATP + L-Histidine + tRNA(His) <=> AMP + Diphosphate + L-Histidyl-tRNA(His) (R03655, EC 6.1.1.21). Catalysed by histidyl-tRNA synthetase: E0E05_02275.
  L-Leucine => L-Leucyl-tRNA. ATP + L-Leucine + tRNA(Leu) <=> AMP + Diphosphate + L-Leucyl-tRNA (R03657, EC 6.1.1.4). Catalysed by leucyl-tRNA synthetase: E0E05_00785.
  L-Lysine => L-Lysyl-tRNA. ATP + L-Lysine + tRNA(Lys) <=> AMP + Diphosphate + L-Lysyl-tRNA (R03658, EC 6.1.1.6). Catalysed by lysyl-tRNA synthetase, class I: E0E05_01890.
  L-Methionine => L-Methionyl-tRNA. ATP + L-Methionine + tRNA(Met) <=> AMP + Diphosphate + L-Methionyl-tRNA (R03659, EC 6.1.1.10). Catalysed by methionyl-tRNA synthetase: E0E05_08985.
  L-Methionyl-tRNA + 10-Formyltetrahydrofolate <=> Tetrahydrofolate + N-Formylmethionyl-tRNA (R03940, EC 2.1.2.9). Catalysed by methionyl-tRNA formyltransferase: E0E05_03455.
  L-Phenylalanine => L-Phenylalanyl-tRNA(Phe). ATP + L-Phenylalanine + tRNA(Phe) <=> AMP + Diphosphate + L-Phenylalanyl-tRNA(Phe) (R03660, EC 6.1.1.20). Catalysed by phenylalanyl-tRNA synthetase alpha chain: E0E05_01365; phenylalanyl-tRNA synthetase beta chain: E0E05_01350.
  L-Proline => L-Prolyl-tRNA(Pro). ATP + L-Proline + tRNA(Pro) <=> AMP + Diphosphate + L-Prolyl-tRNA(Pro) (R03661, EC 6.1.1.15). Catalysed by prolyl-tRNA synthetase: E0E05_07325.
  L-Serine => L-Seryl-tRNA(Ser). ATP + L-Serine + tRNA(Ser) <=> AMP + Diphosphate + L-Seryl-tRNA(Ser) (R03662, EC 6.1.1.11). Catalysed by seryl-tRNA synthetase: E0E05_10540.
  L-Threonine => L-Threonyl-tRNA(Thr). ATP + L-Threonine + tRNA(Thr) <=> AMP + Diphosphate + L-Threonyl-tRNA(Thr) (R03663, EC 6.1.1.3). Catalysed by threonyl-tRNA synthetase: thrS (E0E05_09865).
  L-Tryptophan => L-Tryptophanyl-tRNA(Trp). ATP + L-Tryptophan + tRNA(Trp) <=> AMP + Diphosphate + L-Tryptophanyl-tRNA(Trp) (R03664, EC 6.1.1.2). Catalysed by tryptophanyl-tRNA synthetase: trpS (E0E05_02880).
  L-Valine => L-Valyl-tRNA(Val). ATP + L-Valine + tRNA(Val) <=> AMP + Diphosphate + L-Valyl-tRNA(Val) (R03665, EC 6.1.1.9). Catalysed by valyl-tRNA synthetase: E0E05_08015.
  L-Aspartate => L-Aspartyl-tRNA(Asp). tRNA(Asp) + L-Aspartate + ATP <=> L-Aspartyl-tRNA(Asp) + Diphosphate + AMP (R05577, EC 6.1.1.12). Catalysed by aspartyl-tRNA synthetase: aspS (E0E05_06720).
  L-Glutamate => L-Glutamyl-tRNA(Glu). tRNA(Glu) + L-Glutamate + ATP <=> L-Glutamyl-tRNA(Glu) + Diphosphate + AMP (R05578, EC 6.1.1.17). Catalysed by glutamyl-tRNA synthetase: E0E05_08780, E0E05_10730.
  L-Serine => L-Seryl-tRNA(Sec). ATP + L-Serine + tRNA(Sec) <=> AMP + Diphosphate + L-Seryl-tRNA(Sec) (R08218, EC 6.1.1.11). Catalysed by seryl-tRNA synthetase: E0E05_10540.

## Other genes on the map
  E0E05_15520: tRNA-Ala [K14218]
  E0E05_15175: tRNA-Ala [K14218]
  E0E05_03815: tRNA-Arg [K14219]
  E0E05_17190: tRNA-Arg [K14219]
  E0E05_04095: tRNA-Arg [K14219]
  E0E05_10265: tRNA-Arg [K14219]
  E0E05_07985: tRNA-Asn [K14220]
  E0E05_07185: tRNA-Asp [K14221]
  E0E05_07995: tRNA-Cys [K14222]
  E0E05_04220: tRNA-Gln [K14223]
  E0E05_03590: tRNA-Gln [K14223]
  E0E05_10300: tRNA-Glu [K14224]
  E0E05_17220: tRNA-Gly [K14225]
  E0E05_08090: tRNA-Gly [K14225]
  E0E05_02430: tRNA-His [K14226]
  E0E05_15525: tRNA-Ile [K14227]
  E0E05_08615: tRNA-Leu [K14228]
  E0E05_09875: tRNA-Leu [K14228]
  E0E05_02810: tRNA-Leu [K14228]
  E0E05_15620: tRNA-Leu [K14228]
  E0E05_08070: tRNA-Leu [K14228]
  E0E05_09295: tRNA-Lys [K14229]
  E0E05_12875: tRNA-Lys [K14229]
  E0E05_15505: tRNA-Met [K14230]
  E0E05_04970: tRNA-Met [K14230]
  E0E05_14080: tRNA-Met [K14230]
  E0E05_01750: tRNA-Phe [K14231]
  E0E05_05210: tRNA-Pro [K14232]
  E0E05_07030: tRNA-Pro [K14232]
  E0E05_10275: tRNA-Pro [K14232]
  E0E05_09015: tRNA-Ser [K14233]
  E0E05_05705: tRNA-Ser [K14233]
  E0E05_01140: tRNA-Ser [K14233]
  E0E05_16445: tRNA-Ser [K14233]
  E0E05_01710: tRNA-Thr [K14234]
  E0E05_13425: tRNA-Thr [K14234]
  E0E05_09680: tRNA-Thr [K14234]
  E0E05_08195: tRNA-Trp [K14235]
  E0E05_08085: tRNA-Tyr [K14236]
  E0E05_14830: tRNA-Val [K14237]
  E0E05_07180: tRNA-Val [K14237]
  E0E05_10795: tRNA-Val [K14237]

Name of this pathway: Aminoacyl-tRNA biosynthesis - Roseitalea porphyridii
KEGG pathway rpod00970
Class: Genetic Information Processing > Translation
